Organism: Nakamurella aerolata. Proteins placed by automatic annotation (unreviewed entries).

Member: D-alanine--D-alanine ligase (EC 6.3.2.4). Genes: ddl (HKD39_12850, A0A849AID8)
  2 D-alanine + ATP = D-alanyl-D-alanine + ADP + phosphate + H(+) [RHEA:11224]
Member: UDP-N-acetylmuramate dehydrogenase (EC 1.3.1.98). Genes: murB (HKD39_07240, A0A849A8S9)
  UDP-N-acetyl-alpha-D-muramate + NADP(+) = UDP-N-acetyl-3-O-(1-carboxyvinyl)-alpha-D-glucosamine + NADPH + H(+) [RHEA:12248]
Member: glutamate racemase (EC 5.1.1.3). Genes: murI (HKD39_16335, A0A849AC11)
  L-glutamate = D-glutamate [RHEA:12813]
Member: UDP-N-acetylglucosamine 1-carboxyvinyltransferase (EC 2.5.1.7). Genes: murA (HKD39_00185, A0A849A4V2)
  phosphoenolpyruvate + UDP-N-acetyl-alpha-D-glucosamine = UDP-N-acetyl-3-O-(1-carboxyvinyl)-alpha-D-glucosamine + phosphate [RHEA:18681]
Member: UDP-N-acetylmuramate--L-alanine ligase (EC 6.3.2.8). Genes: murC (HKD39_10050, A0A849A667)
  UDP-N-acetyl-alpha-D-muramate + L-alanine + ATP = UDP-N-acetyl-alpha-D-muramoyl-L-alanine + ADP + phosphate + H(+) [RHEA:23372]
Member: UDP-N-acetylmuramoyl-L-alanyl-D-glutamate--2,6-diaminopimelate ligase (EC 6.3.2.13). Genes: murE (HKD39_10080, A0A849A6A9)
  UDP-N-acetyl-alpha-D-muramoyl-L-alanyl-D-glutamate + meso-2,6-diaminopimelate + ATP = UDP-N-acetyl-alpha-D-muramoyl-L-alanyl-gamma-D-glutamyl-meso-2,6-diaminopimelate + ADP + phosphate + H(+) [RHEA:23676]
Member: UDP-N-acetylmuramoyl-tripeptide--D-alanyl-D-alanine ligase (EC 6.3.2.10). Genes: murF (HKD39_10075, A0A849A4Y4)
  D-alanyl-D-alanine + UDP-N-acetyl-alpha-D-muramoyl-L-alanyl-gamma-D-glutamyl-meso-2,6-diaminopimelate + ATP = UDP-N-acetyl-alpha-D-muramoyl-L-alanyl-gamma-D-glutamyl-meso-2,6-diaminopimeloyl-D-alanyl-D-alanine + ADP + phosphate + H(+) [RHEA:28374]
Member: phospho-N-acetylmuramoyl-pentapeptide-transferase (EC 2.7.8.13). Genes: mraY (HKD39_10070, A0A849A922)
  UDP-N-acetyl-alpha-D-muramoyl-L-alanyl-gamma-D-glutamyl-meso-2,6-diaminopimeloyl-D-alanyl-D-alanine + di-trans,octa-cis-undecaprenyl phosphate = di-trans,octa-cis-undecaprenyl diphospho-N-acetyl-alpha-D-muramoyl-L-alanyl-D-glutamyl-meso-2,6-diaminopimeloyl-D-alanyl-D-alanine + UMP [RHEA:28386]
Member: undecaprenyldiphospho-muramoylpentapeptide beta-N-acetylglucosaminyltransferase (EC 2.4.1.227). Genes: murG (HKD39_10055, A0A849AC33)
  di-trans,octa-cis-undecaprenyl diphospho-N-acetyl-alpha-D-muramoyl-L-alanyl-D-glutamyl-meso-2,6-diaminopimeloyl-D-alanyl-D-alanine + UDP-N-acetyl-alpha-D-glucosamine = di-trans,octa-cis-undecaprenyl diphospho-[N-acetyl-alpha-D-glucosaminyl-(1->4)]-N-acetyl-alpha-D-muramoyl-L-alanyl-D-glutamyl-meso-2,6-diaminopimeloyl-D-alanyl-D-alanine + UDP + H(+) [RHEA:31227]
Other members. Genes: HKD39_04105 (A0A849A1J7), HKD39_04780 (A0A849A5W6), HKD39_07235 (A0A849A626), HKD39_06600 (A0A849A7D0), HKD39_08660 (A0A849A9K1), HKD39_16370 (A0A849A9N7)

Pathway: peptidoglycan biosynthesis (cell wall biogenesis) in Nakamurella aerolata.
